Pathway: Arginine biosynthesis - Mesoterricola sediminis
KEGG pathway msea00220
Organism: Mesoterricola sediminis (Prokaryotes > Bacteria > Acidobacteriota > Mesoterricola)
The steps and any description are KEGG's general ones. This genome's genes are matched to them by orthology.
Class: Metabolism > Amino acid metabolism

[Arginine biosynthesis, ornithine => arginine (module M00844, complete in this genome)]
1. Carbamoyl phosphate + L-Ornithine => L-Citrulline. Carbamoyl phosphate + L-Ornithine <=> Orthophosphate + L-Citrulline (R01398, EC 2.1.3.3). Catalysed by ornithine carbamoyltransferase: argF (METESE_37960).
2. L-Citrulline + L-Aspartate => N-(L-Arginino)succinate. ATP + L-Citrulline + L-Aspartate <=> AMP + Diphosphate + N-(L-Arginino)succinate (R01954, EC 6.3.4.5). Catalysed by argininosuccinate synthase: argG (METESE_28840).
3. N-(L-Arginino)succinate => L-Arginine + Fumarate. N-(L-Arginino)succinate <=> Fumarate + L-Arginine (R01086, EC 4.3.2.1). Catalysed by argininosuccinate lyase: argH (METESE_28850).

[Arginine biosynthesis, glutamate => acetylcitrulline => arginine (module M00845, partly present)]
1. L-Glutamate => N-Acetyl-L-glutamate. Reaction R00259. No gene is listed for this step.
2. N-Acetyl-L-glutamate => N-Acetyl-L-glutamate 5-phosphate. ATP + N-Acetyl-L-glutamate <=> ADP + N-Acetyl-L-glutamate 5-phosphate (R02649, EC 2.7.2.8). Catalysed by acetylglutamate kinase: argB (METESE_28870).
3. N-Acetyl-L-glutamate 5-phosphate => N-Acetyl-L-glutamate 5-semialdehyde. Reaction R03443. No gene is listed for this step.
4. N-Acetyl-L-glutamate 5-semialdehyde => N-Acetylornithine. N-Acetylornithine + 2-Oxoglutarate <=> N-Acetyl-L-glutamate 5-semialdehyde + L-Glutamate (R02283, EC 2.6.1.11). Catalysed by acetylornithine/N-succinyldiaminopimelate aminotransferase: argD (METESE_28890).
5. N-Acetylornithine + Carbamoyl phosphate => N-Acetyl-L-citrulline. Carbamoyl phosphate + N-Acetylornithine <=> Orthophosphate + N-Acetyl-L-citrulline (R07245, EC 2.1.3.9). Catalysed by N-acetylornithine carbamoyltransferase: METESE_28880.
6. N-Acetyl-L-citrulline => L-Citrulline. N-Acetyl-L-citrulline + H2O <=> Acetate + L-Citrulline (R09107, EC 3.5.1.16). Catalysed by acetylornithine deacetylase: METESE_28860.
7. L-Citrulline + L-Aspartate => N-(L-Arginino)succinate. Reaction R01954 (argG), as in step 2 of module M00844.
8. N-(L-Arginino)succinate => L-Arginine + Fumarate. Reaction R01086 (argH), as in step 3 of module M00844.

[Ornithine-ammonia cycle (module M00978, partly present)]
1. Ammonia => L-Glutamine. ATP + L-Glutamate + Ammonia <=> ADP + Orthophosphate + L-Glutamine (R00253, EC 6.3.1.2). Catalysed by glutamine synthetase: METESE_02300, METESE_34640, glnA (METESE_36770).
2. L-Glutamine => Carbamoyl phosphate. 2 ATP + L-Glutamine + HCO3- + H2O <=> 2 ADP + Orthophosphate + L-Glutamate + Carbamoyl phosphate (R00575, EC 6.3.5.5). Catalysed by carbamoyl-phosphate synthase large subunit: METESE_04060, METESE_08680, METESE_26830; carbamoyl-phosphate synthase small subunit: carA (METESE_26820).
3. Carbamoyl phosphate => L-Citrulline. Reaction R01398 (argF), as in step 1 of module M00844.
4. L-Citrulline => N-(L-Arginino)succinate. Reaction R01954 (argG), as in step 2 of module M00844.
5. N-(L-Arginino)succinate => L-Arginine. Reaction R01086 (argH), as in step 3 of module M00844.
6. L-Arginine => CO2 + Ammonia. Reaction R13308. No gene is listed for this step.

[Further reactions]
* N-Acetylornithine => L-Ornithine. N-Acetylornithine + H2O <=> Acetate + L-Ornithine (R00669, EC 3.5.1.16). Catalysed by acetylornithine deacetylase: METESE_28860.
* LysW-L-glutamyl 5-phosphate => LysW-L-glutamate 5-semialdehyde. LysW-L-glutamyl 5-phosphate + NADPH + H+ <=> LysW-L-glutamate 5-semialdehyde + NADP+ + Orthophosphate (R10931, EC 1.2.1.106). Catalysed by [amino group carrier protein]-6-phospho-L-2-aminoadipate/5-phospho-L-glutamate reductase: argC1 (METESE_28820).
* L-Glutamate <=> Ammonia. L-Glutamate + NAD+ + H2O <=> 2-Oxoglutarate + Ammonia + NADH + H+ (R00243, EC 1.4.1.3). Catalysed by glutamate dehydrogenase (NAD(P)+): gdhA (METESE_01620), METESE_32080.
* Ammonia <=> Carbamoyl phosphate. ATP + Ammonia + HCO3- <=> ADP + Carbamoyl phosphate + H2O (R00150, EC 2.7.2.2). Catalysed by carbamate kinase: METESE_06740, METESE_22170.
* L-Glutamate <=> Ammonia. L-Glutamate + NADP+ + H2O <=> 2-Oxoglutarate + Ammonia + NADPH + H+ (R00248, EC 1.4.1.3). Catalysed by glutamate dehydrogenase (NAD(P)+): gdhA, METESE_32080.
* L-Arginine <=> L-Citrulline. L-Arginine + H2O <=> L-Citrulline + Ammonia (R00552, EC 3.5.3.6). Catalysed by arginine deiminase: arcA2 (METESE_27000).
* L-Glutamine => Ammonia. L-Glutamine + H2O <=> L-Glutamate + Ammonia (R00256, EC 3.5.1.2, 6.3.5.5). Catalysed by glutaminase: glsA (METESE_34840); carbamoyl-phosphate synthase large subunit: METESE_04060, METESE_08680, METESE_26830; carbamoyl-phosphate synthase small subunit: carA.
* 2-Oxoglutarate => L-Glutamate. L-Aspartate + 2-Oxoglutarate <=> Oxaloacetate + L-Glutamate (R00355, EC 2.6.1.1). Catalysed by aspartate aminotransferase: METESE_07450, METESE_30480, aspC1 (METESE_34280).

[Modules complete in this genome]
* Arginine biosynthesis, ornithine => arginine (M00844)
